IMP biosynthesis via salvage pathway in Vibrio ishigakensis

Class: Purine metabolism. Proteins placed by automatic annotation (unreviewed entries).

Sub-pathway: IMP from hypoxanthine
Step 1 of 1: hypoxanthine phosphoribosyltransferase (EC 2.4.2.8). Genes: JCM19231_499 (A0A0B8QC49)
  GMP + diphosphate = guanine + 5-phospho-alpha-D-ribose 1-diphosphate [RHEA:25424]
  IMP + diphosphate = hypoxanthine + 5-phospho-alpha-D-ribose 1-diphosphate [RHEA:17973]

Sub-pathway: IMP from inosine
Step 1 of 1: inosine kinase (EC 2.7.1.73). Genes: gsk (JCM19231_1034, A0A0B8NVQ7)
  guanosine + ATP = GMP + ADP + H(+) [RHEA:27710]
  inosine + ATP = IMP + ADP + H(+) [RHEA:21140]
